Coenzyme A biosynthesis in Flavobacterium laiguense

Class: Cofactor biosynthesis. Proteins placed by automatic annotation (unreviewed entries).

Sub-pathway: CoA from (R)-pantothenate
Step 1 of 5: pantothenate kinase (EC 2.7.1.33). Genes: coaX (DB891_15010, A0A2U1JPE5)
  (R)-pantothenate + ATP = (R)-4'-phosphopantothenate + ADP + H(+) [RHEA:16373]
Step 3 of 5: phosphopantothenoylcysteine decarboxylase (EC 4.1.1.36); phosphopantothenate--cysteine ligase (CTP) (EC 6.3.2.5). Genes: coaBC (DB891_05075, A0A2U1K096)
  N-[(R)-4-phosphopantothenoyl]-L-cysteine + H(+) = (R)-4'-phosphopantetheine + CO2 [RHEA:16793]
  (R)-4'-phosphopantothenate + L-cysteine + CTP = N-[(R)-4-phosphopantothenoyl]-L-cysteine + CMP + diphosphate + H(+) [RHEA:19397]
Step 4 of 5: pantetheine-phosphate adenylyltransferase (EC 2.7.7.3). Genes: coaD (DB891_03630, A0A2U1K0D9)
  (R)-4'-phosphopantetheine + ATP + H(+) = 3'-dephospho-CoA + diphosphate [RHEA:19801]
Step 5 of 5: dephospho-CoA kinase (EC 2.7.1.24). Genes: coaE (DB891_05045, A0A2U1K0P7)
  3'-dephospho-CoA + ATP = ADP + CoA + H(+) [RHEA:18245]
